Anaplerotic Reactions in Neisseria zoodegmatis DSM 21643
Subsystem of EMBL GEMs Neisseria zoodegmatis DSM 21643, a genome-scale metabolic model of Neisseria zoodegmatis DSM 21643. It holds 6 reactions and 7 genes.
The model file names no subsystems; reactions are grouped by the subsystem or pathway that their identifiers have in BiGG, VMH, KEGG or MetaCyc, so a group may be only a fragment of its pathway.

- Isocitrate => Glyoxylate + Succinate in the cytosol. Isocitrate lyase (EC 4.1.3.1), encoded by WP_004282590.1.
- Acetyl-CoA + Glyoxylate + H2O => Coenzyme A + H+ + L-Malate in the cytosol. Malate synthase (EC 2.3.3.9), encoded by WP_085364099.1.
- L-Malate + Nicotinamide adenine dinucleotide phosphate => CO2 + Nicotinamide adenine dinucleotide phosphate - reduced + Pyruvate in the cytosol. Malic enzyme (NADP) (EC 1.1.1.40), encoded by WP_085363760.1.
- H2O + Diphosphate => H+ + 2 Phosphate in the cytosol. Inorganic diphosphatase (EC 3.6.1.1), encoded by WP_085362689.1 or WP_085362857.1 or WP_085364450.1.
- H2O + Inorganic triphosphate => H+ + Phosphate + Diphosphate in the cytosol. Inorganic triphosphatase (EC 3.6.1.25), encoded by WP_085362689.1 or WP_085364450.1.
- CO2 + H2O + Phosphoenolpyruvate => H+ + Oxaloacetate + Phosphate in the cytosol. Phosphoenolpyruvate carboxylase (EC 4.1.1.31), encoded by WP_085362880.1.

Genes: WP_004282590.1, WP_085364099.1, WP_085363760.1, WP_085362689.1, WP_085362857.1, WP_085364450.1, WP_085362880.1